Purine catabolism in Lachnospiraceae nov ERR1204066
Subsystem of AGORA2 Lachnospiraceae nov ERR1204066, a genome-scale metabolic model of Lachnospiraceae nov ERR1204066, version 2.01. It holds 7 reactions and 4 genes.
Reactions are grouped by the subsystem they have in other AGORA2 strains.

reaction | equation | compartment | EC | gene rule | PMID
5aizc decarboxylase | 5-amino-1-(5-phospho-D-ribosyl)imidazole-4-carboxylate + H+ → 5-amino-1-(5-phospho-D-ribosyl)imidazole + CO2 | cytoplasm | 4.1.1.21 | (unknown gene and ERR1204066.contigs.RAST.CDS.1585) or ERR1204066.contigs.RAST.CDS.1585 | -
Purine-Nucleoside Phosphorylase (Deoxyadenosine) | 2-deoxyadenosine + phosphate ⇌ 2-Deoxy-D-ribose 1-phosphate + Adenine | cytoplasm | 2.4.2.1 | ERR1204066.contigs.RAST.CDS.1265 | -
Purine-Nucleoside Phosphorylase (Deoxyguanosine) | Deoxyguanosine + phosphate ⇌ 2-Deoxy-D-ribose 1-phosphate + Guanine | cytoplasm | 2.4.2.1, 2.4.2.4 | ERR1204066.contigs.RAST.CDS.1265 | -
Purine-Nucleoside Phosphorylase (Deoxyinosine) | Deoxyinosine + phosphate ⇌ 2-Deoxy-D-ribose 1-phosphate + Hypoxanthine | cytoplasm | 2.4.2.1, 2.4.2.4 | ERR1204066.contigs.RAST.CDS.1265 | -
Purine-Nucleoside Phosphorylase (Inosine) | Inosine + phosphate ⇌ Hypoxanthine + alpha-D-Ribose 1-phosphate | cytoplasm | 2.4.2.1, 2.4.2.15 | ERR1204066.contigs.RAST.CDS.1265 | -
Purine-Nucleoside Phosphorylase (Guanosine) | Guanosine + phosphate ⇌ Guanine + alpha-D-Ribose 1-phosphate | cytoplasm | 2.4.2.1, 2.4.2.15 | ERR1204066.contigs.RAST.CDS.1265 | -
xanthine phosphoribosyltransferase | 5-Phospho-alpha-D-ribose 1-diphosphate + Xanthine → Diphosphate + Xanthosine 5-phosphate | cytoplasm | 2.4.2.22, 2.4.2.8 | ERR1204066.contigs.RAST.CDS.1731 or ERR1204066.contigs.RAST.CDS.2539 | -

Genes: ERR1204066.contigs.RAST.CDS.1585, ERR1204066.contigs.RAST.CDS.1265, ERR1204066.contigs.RAST.CDS.1731, ERR1204066.contigs.RAST.CDS.2539